Carbon fixation pathways in prokaryotes - Streptomyces citrinus
KEGG pathway scit00720
Organism: Streptomyces citrinus (Prokaryotes > Bacteria > Actinomycetota > Streptomyces)
Projected from a reference pathway through KEGG orthologs, so not all of it need apply to this organism.
Only part of this genome's gene assignments is listed here.
Class: Metabolism > Energy metabolism

Reactions
(S)-Methylmalonyl-CoA => (R)-Methylmalonyl-CoA. (R)-Methylmalonyl-CoA <=> (S)-Methylmalonyl-CoA (R02765, EC 5.1.99.1). Catalysed by methylmalonyl-CoA/ethylmalonyl-CoA epimerase: mce (V2W30_27325).
Succinate <=> Fumarate. Quinone + Succinate <=> Hydroquinone + Fumarate (R02164, EC 1.3.5.1). Catalysed by succinate dehydrogenase flavoprotein subunit: V2W30_25695.
Acetoacetyl-CoA => Acetyl-CoA. 2 Acetyl-CoA <=> CoA + Acetoacetyl-CoA (R00238, EC 2.3.1.9). Catalysed by acetyl-CoA C-acetyltransferase: V2W30_27330.
Acetyl-CoA => Pyruvate. 2 Reduced ferredoxin + Acetyl-CoA + CO2 + 2 H+ <=> 2 Oxidized ferredoxin + Pyruvate + CoA (R01196, EC 1.2.7.11). Catalysed by 2-oxoglutarate/2-oxoacid ferredoxin oxidoreductase subunit beta: V2W30_14950, V2W30_16695.
Pyruvate => Phosphoenolpyruvate. ATP + Pyruvate + Orthophosphate <=> AMP + Phosphoenolpyruvate + Diphosphate (R00206, EC 2.7.9.1). Catalysed by pyruvate, orthophosphate dikinase: ppdK (V2W30_02145), ppdK (V2W30_12945).
Phosphoenolpyruvate => Oxaloacetate. Orthophosphate + Oxaloacetate <=> H2O + Phosphoenolpyruvate + CO2 (R00345, EC 4.1.1.31). Catalysed by phosphoenolpyruvate carboxylase: ppc (V2W30_23235).
Succinate => Succinyl-CoA. ATP + Succinate + CoA <=> ADP + Orthophosphate + Succinyl-CoA (R00405, EC 6.2.1.5). Catalysed by succinyl-CoA synthetase alpha subunit: sucD (V2W30_24160), sucD (V2W30_33135); succinyl-CoA synthetase beta subunit: sucC (V2W30_24155), sucC (V2W30_33130).
Succinyl-CoA => 2-Oxoglutarate. 2 Reduced ferredoxin + Succinyl-CoA + CO2 + 2 H+ <=> 2 Oxidized ferredoxin + 2-Oxoglutarate + CoA (R01197, EC 1.2.7.11, 1.2.7.3). Catalysed by 2-oxoglutarate/2-oxoacid ferredoxin oxidoreductase subunit beta: V2W30_14950, V2W30_16695.
Isocitrate => cis-Aconitate. Isocitrate <=> cis-Aconitate + H2O (R01900, EC 4.2.1.3). Catalysed by aconitate hydratase A / 2-methylisocitrate dehydratase: acnA (V2W30_30455).
cis-Aconitate => Citrate. Citrate <=> cis-Aconitate + H2O (R01325, EC 4.2.1.3). Catalysed by aconitate hydratase A / 2-methylisocitrate dehydratase: acnA.
5,10-Methylenetetrahydrofolate => 5-Methyltetrahydrofolate. 5-Methyltetrahydrofolate + NAD+ <=> 5,10-Methylenetetrahydrofolate + NADH + H+ (R07168, EC 1.5.1.54). Catalysed by methylenetetrahydrofolate reductase (NADH): metF (V2W30_10835).
Acetyl-CoA <=> Acetyl phosphate. Acetyl-CoA + Orthophosphate <=> CoA + Acetyl phosphate (R00230, EC 2.3.1.8). Catalysed by phosphate acetyltransferase: pta (V2W30_27465).
Acetate => Acetyl-CoA. ATP + Acetate + CoA <=> AMP + Diphosphate + Acetyl-CoA (R00235, EC 6.2.1.1). Catalysed by acetyl-CoA synthetase: acs (V2W30_21480), V2W30_31740.

Modules complete in this genome
Phosphate acetyltransferase-acetate kinase pathway, acetyl-CoA => acetate (M00579)
